Organism: Sulfurimonas autotrophica DSM 16294. Proteins placed by automatic annotation (unreviewed entries).

Sub-pathway: 2-oxobutanoate from L-threonine
Step 1 of 1: L-serine ammonia-lyase (EC 4.3.1.17). Genes: Saut_1089 (E0USH4)
  L-serine = pyruvate + NH4(+) [RHEA:19169]

Sub-pathway: L-isoleucine from 2-oxobutanoate
Step 1 of 4: acetolactate synthase (EC 2.2.1.6). Genes: Saut_1091 (E0USH6), Saut_1092 (E0USH7)
  2 pyruvate + H(+) = (2S)-2-acetolactate + CO2 [RHEA:25249]
Step 2 of 4: ketol-acid reductoisomerase (NADP(+)) (EC 1.1.1.86); ketol-acid reductoisomerase [NAD(P)(+)] (EC 1.1.1.383). Genes: ilvC (Saut_1661, E0UPH7)
  (2R)-2,3-dihydroxy-3-methylbutanoate + NADP(+) = (2S)-2-acetolactate + NADPH + H(+) [RHEA:22068]
  (2R,3R)-2,3-dihydroxy-3-methylpentanoate + NADP(+) = (S)-2-ethyl-2-hydroxy-3-oxobutanoate + NADPH + H(+) [RHEA:13493]
Step 3 of 4: dihydroxy-acid dehydratase (EC 4.2.1.9). Genes: ilvD (Saut_1996, E0URF3)
  (2R)-2,3-dihydroxy-3-methylbutanoate = 3-methyl-2-oxobutanoate + H2O [RHEA:24809]
  (2R,3R)-2,3-dihydroxy-3-methylpentanoate = (S)-3-methyl-2-oxopentanoate + H2O [RHEA:27694]
Step 4 of 4: branched-chain-amino-acid transaminase (EC 2.6.1.42). Genes: ilvE (Saut_1862, E0UQN4)
  L-valine + 2-oxoglutarate = 3-methyl-2-oxobutanoate + L-glutamate [RHEA:24813]
  L-isoleucine + 2-oxoglutarate = (S)-3-methyl-2-oxopentanoate + L-glutamate [RHEA:24801]
  L-leucine + 2-oxoglutarate = 4-methyl-2-oxopentanoate + L-glutamate [RHEA:18321]

Pathway: L-isoleucine biosynthesis (amino-acid biosynthesis) in Sulfurimonas autotrophica DSM 16294.
